# Cellular respiration > oxidative phosphorylation > cytochrome c oxidase complex > core components > component COX5b

Organism: Arabidopsis thaliana
Source: MapMan bin assignment (MapMan store resource 532)

Genes assigned to this bin (3):
- AT1G52710 (Rubredoxin-like superfamily protein)
- AT1G80230 (Rubredoxin-like superfamily protein)
- AT3G15640 (Rubredoxin-like superfamily protein)

Identifier: 2.4.5.1.4
Parent bin: Cellular respiration > oxidative phosphorylation > cytochrome c oxidase complex > core components
